# Fructose and mannose metabolism - Ketogulonicigenium robustum
KEGG pathway kro00051
Organism: Ketogulonicigenium robustum (Prokaryotes > Bacteria > Alphaproteobacteria > Ketogulonicigenium)
Genes are placed on KEGG's reference pathway by orthology. The organism may not use every step.
Class: Metabolism > Carbohydrate metabolism

GDP-L-Fuc biosynthesis, GDP-Man => GDP-L-Fuc (module M01016, complete in this genome):
Step 1: GDP-mannose => GDP-4-dehydro-6-deoxy-D-mannose. GDP-mannose <=> GDP-4-dehydro-6-deoxy-D-mannose + H2O (R00888, EC 4.2.1.47). Catalysed by GDPmannose 4,6-dehydratase: gmd (BVG79_00877).
Step 2: GDP-4-dehydro-6-deoxy-D-mannose => GDP-L-fucose. GDP-L-fucose + NADP+ <=> GDP-4-dehydro-6-deoxy-D-mannose + NADPH + H+ (R05692, EC 1.1.1.271). Catalysed by GDP-L-fucose synthase: fcl (BVG79_00878).

GDP-Man biosynthesis, Fru-6P => GDP-Man (module M01000, partly present):
Step 1: D-Fructose 6-phosphate <=> D-Mannose 6-phosphate. D-Mannose 6-phosphate <=> D-Fructose 6-phosphate (R00772, EC 5.3.1.8). Catalysed by mannose-1-phosphate guanylyltransferase / mannose-6-phosphate isomerase: algA (BVG79_00876).
Step 2: D-Mannose 6-phosphate <=> D-Mannose 1-phosphate. Reaction R01818. No gene is listed for this step.
Step 3: D-Mannose 1-phosphate => GDP-mannose. GTP + D-Mannose 1-phosphate <=> Diphosphate + GDP-mannose (R00885, EC 2.7.7.13). Catalysed by mannose-1-phosphate guanylyltransferase / mannose-6-phosphate isomerase: algA.

Further reactions:
D-Fructose => D-Fructose 6-phosphate. ATP + D-Fructose <=> ADP + D-Fructose 6-phosphate (R00760, EC 2.7.1.4). Catalysed by fructokinase: scrK (BVG79_01741).
D-Fructose 1,6-bisphosphate => D-Fructose 6-phosphate. D-Fructose 1,6-bisphosphate + H2O <=> D-Fructose 6-phosphate + Orthophosphate (R00762, EC 3.1.3.11). Catalysed by fructose-1,6-bisphosphatase II / sedoheptulose-1,7-bisphosphatase: glpX (BVG79_02114).
D-Fructose 1,6-bisphosphate <=> D-Glyceraldehyde 3-phosphate. D-Fructose 1,6-bisphosphate <=> Glycerone phosphate + D-Glyceraldehyde 3-phosphate (R01068, EC 4.1.2.13). Catalysed by fructose-bisphosphate aldolase, class I: fbaB (BVG79_00937).
D-Glyceraldehyde 3-phosphate <=> Glycerone phosphate (R01015, EC 5.3.1.1). Catalysed by triosephosphate isomerase (TIM): tpiA (BVG79_01173).
D-Fructose 1-phosphate <=> Glycerone phosphate + D-Glyceraldehyde (R02568, EC 4.1.2.13). Catalysed by fructose-bisphosphate aldolase, class I: fbaB.
D-Mannose => D-Mannose 6-phosphate. Protein N(pi)-phospho-L-histidine + D-Mannose <=> Protein histidine + D-Mannose 6-phosphate (R02630, EC 2.7.1.191). Catalysed by mannose PTS system EIIA component: manX (BVG79_00239).
L-Rhamnonate => 2-Dehydro-3-deoxy-L-rhamnonate. L-Rhamnonate <=> 2-Dehydro-3-deoxy-L-rhamnonate + H2O (R03774, EC 4.2.1.90). Catalysed by L-rhamnonate dehydratase: yfaW (BVG79_p1000087).
2-Dehydro-3-deoxy-L-rhamnonate => 2,4-Diketo-3-deoxy-L-fuconate. 2-Dehydro-3-deoxy-L-rhamnonate + NAD+ <=> 2,4-Diketo-3-deoxy-L-fuconate + NADH + H+ (R11339, EC 1.1.1.401). Catalysed by 2-dehydro-3-deoxy-L-rhamnonate dehydrogenase (NAD+): fabG (BVG79_p1000086).
2,4-Diketo-3-deoxy-L-fuconate => (S)-Lactate. 2,4-Diketo-3-deoxy-L-fuconate + H2O <=> (S)-Lactate + Pyruvate (R10691, EC 3.7.1.26). Catalysed by 2,4-didehydro-3-deoxy-L-rhamnonate hydrolase: BVG79_p1000085.

Modules complete in this genome:
GDP-L-Fuc biosynthesis, GDP-Man => GDP-L-Fuc (M01016)
